Organism: Acetivibrio thermocellus ATCC 27405, genome GCF_000015865.1 (Clostridia); 11 of 16 orthologous groups of one pathway present.

- RsmA, 16S rRNA A1518 and A1519 N6-dimethyltransferase RsmA/KsgA/DIM1 (COG0030; EC 2.1.1.182): CTHE_RS10865 (WP_003514192.1, 284 aa)
  adenosine(1518)/adenosine(1519) in 16S rRNA + 4 S-adenosyl-L-methionine = N(6)-dimethyladenosine(1518)/N(6)-dimethyladenosine(1519) in 16S rRNA + 4 S-adenosyl-L-homocysteine + 4 H(+)
- RsmB, 16S rRNA C967 or C1407 C5-methylase, RsmB/RsmF family (COG0144; EC 2.1.1.176): CTHE_RS02960 (WP_003517649.1, 455 aa), CTHE_RS16510 (WP_003511692.1, 456 aa)
  cytidine(967) in 16S rRNA + S-adenosyl-L-methionine = 5-methylcytidine(967) in 16S rRNA + S-adenosyl-L-homocysteine + H(+)
- RsmC, 16S rRNA G1207 or 23S rRNA G1835 methylase RsmC/RlmG (COG2813; EC 2.1.1.172;EC 2.1.1.174): CTHE_RS15310 (WP_003514684.1, 196 aa)
  guanosine(1207) in 16S rRNA + S-adenosyl-L-methionine = N(2)-methylguanosine(1207) in 16S rRNA + S-adenosyl-L-homocysteine + H(+); guanosine(1835) in 23S rRNA + S-adenosyl-L-methionine = N(2)-methylguanosine(1835) in 23S rRNA + S-adenosyl-L-homocysteine + H(+)
- RsmD, 16S rRNA G966 N2-methylase RsmD (COG0742; EC 2.1.1.171): CTHE_RS06630 (WP_003517505.1, 191 aa)
  guanosine(966) in 16S rRNA + S-adenosyl-L-methionine = N(2)-methylguanosine(966) in 16S rRNA + S-adenosyl-L-homocysteine + H(+)
- RsmE, 16S rRNA U1498 N3-methylase RsmE (COG1385; EC 2.1.1.193): CTHE_RS06850 (WP_004463712.1, 247 aa)
  uridine(1498) in 16S rRNA + S-adenosyl-L-methionine = N(3)-methyluridine(1498) in 16S rRNA + S-adenosyl-L-homocysteine + H(+)
- RsmG, 16S rRNA G527 N7-methylase RsmG (COG0357; EC 2.1.1.170): CTHE_RS12315 (WP_003513362.1, 242 aa)
  guanosine(527) in 16S rRNA + S-adenosyl-L-methionine = N(7)-methylguanosine(527) in 16S rRNA + S-adenosyl-L-homocysteine
- RmsH, 16S rRNA C1402 N4-methylase RsmH (COG0275; EC 2.1.1.199): CTHE_RS03625 (WP_003516178.1, 188 aa), CTHE_RS05080 (WP_011837940.1, 313 aa)
  cytidine(1402) in 16S rRNA + S-adenosyl-L-methionine = N(4)-methylcytidine(1402) in 16S rRNA + S-adenosyl-L-homocysteine + H(+)
- RsmI, 16S rRNA C1402 (ribose-2'-O) methylase RsmI (COG0313; EC 2.1.1.198): CTHE_RS10910 (WP_003514209.1, 280 aa)
  cytidine(1402) in 16S rRNA + S-adenosyl-L-methionine = 2'-O-methylcytidine(1402) in 16S rRNA + S-adenosyl-L-homocysteine + H(+)
- RimM, 16S rRNA maturation factor RimM (COG0806): CTHE_RS03980 (WP_003516314.1, 174 aa)
- RsuA, 16S rRNA U516 or 23S rRNA U2605 pseudouridylate synthase RsuA (COG1187; EC 5.4.99.19): CTHE_RS03610 (WP_003516173.1, 239 aa), CTHE_RS16515 (WP_003511696.1, 244 aa)
  uridine(516) in 16S rRNA = pseudouridine(516) in 16S rRNA
- YbeY, 16S rRNA maturation RNase YbeY (COG0319): CTHE_RS05550 (WP_003515687.1, 162 aa)
Not found in this genome: IMP4 (COG2136), Nop10 (COG2260), Tsr3 (COG2042), GAR1 (COG3277), RlmE (COG0293)

Pathway or system: 16S rRNA modification.
